Pathway: O-Antigen nucleotide sugar biosynthesis - Francisella philomiragia GA01-2794
KEGG pathway fpz00541
Organism: Francisella philomiragia GA01-2794 (Prokaryotes > Bacteria > other Gammaproteobacteria > Francisella)
The steps and any description are KEGG's general ones. This genome's genes are matched to them by orthology.
Class: Metabolism > Glycan biosynthesis and metabolism

## dTDP-L-Rha biosynthesis, Glc-1P => dTDP-L-Rha (module M00793, complete in this genome)
(1) D-Glucose 1-phosphate => dTDP-glucose. dTTP + D-Glucose 1-phosphate <=> Diphosphate + dTDP-glucose (R02328, EC 2.7.7.24). Catalysed by glucose-1-phosphate thymidylyltransferase: rfbA (LA55_1660).
(2) dTDP-glucose => dTDP-4-oxo-6-deoxy-D-glucose. dTDP-glucose <=> dTDP-4-oxo-6-deoxy-D-glucose + H2O (R06513, EC 4.2.1.46). Catalysed by dTDP-glucose 4,6-dehydratase: rfbB (LA55_1633), rfbB (LA55_1657).
(3) dTDP-4-oxo-6-deoxy-D-glucose <=> dTDP-4-dehydro-beta-L-rhamnose (R06514, EC 5.1.3.13). Catalysed by dTDP-4-dehydrorhamnose 3,5-epimerase: rfbC (LA55_1659).
(4) dTDP-4-dehydro-beta-L-rhamnose => dTDP-L-rhamnose. dTDP-L-rhamnose + NADP+ <=> dTDP-4-dehydro-beta-L-rhamnose + NADPH + H+ (R02777, EC 1.1.1.133). Catalysed by dTDP-4-dehydrorhamnose reductase: rfbD (LA55_1658).

## dTDP-D-Fuc4NAc biosynthesis, Glc-1P => dTDP-D-Fuc4NAc (module M01025, complete in this genome)
(1) D-Glucose 1-phosphate => dTDP-glucose. Reaction R02328 (rfbA), as in step 1 of module M00793.
(2) dTDP-glucose => dTDP-4-oxo-6-deoxy-D-glucose. Reaction R06513 (rfbB), as in step 2 of module M00793.
(3) dTDP-4-oxo-6-deoxy-D-glucose => dTDP-4-amino-4,6-dideoxy-D-galactose. dTDP-4-amino-4,6-dideoxy-D-galactose + 2-Oxoglutarate <=> dTDP-4-oxo-6-deoxy-D-glucose + L-Glutamate (R04438, EC 2.6.1.59). Catalysed by dTDP-4-amino-4,6-dideoxygalactose transaminase: wecE (LA55_1368).
(4) dTDP-4-amino-4,6-dideoxy-D-galactose => dTDP-4-acetamido-4,6-dideoxy-alpha-D-galactose. Acetyl-CoA + dTDP-4-amino-4,6-dideoxy-D-galactose <=> CoA + dTDP-4-acetamido-4,6-dideoxy-alpha-D-galactose (R10142, EC 2.3.1.210). Catalysed by dTDP-4-amino-4,6-dideoxy-D-galactose acyltransferase: LA55_1314.

## GDP-L-Fuc biosynthesis, GDP-Man => GDP-L-Fuc (module M01016, complete in this genome)
(1) GDP-mannose => GDP-4-dehydro-6-deoxy-D-mannose. GDP-mannose <=> GDP-4-dehydro-6-deoxy-D-mannose + H2O (R00888, EC 4.2.1.47). Catalysed by GDPmannose 4,6-dehydratase: gmd (LA55_1662).
(2) GDP-4-dehydro-6-deoxy-D-mannose => GDP-L-fucose. GDP-L-fucose + NADP+ <=> GDP-4-dehydro-6-deoxy-D-mannose + NADPH + H+ (R05692, EC 1.1.1.271). Catalysed by GDP-L-fucose synthase: LA55_1661.

## CMP-Pse5Ac7Ac biosynthesis, UDP-GlcNAc => CMP-Pse5Ac7Ac (module M01007, partly present)
(1) UDP-N-acetyl-alpha-D-glucosamine => UDP-2-acetamido-2,6-dideoxy-beta-L-arabino-hexos-4-ulose. UDP-N-acetyl-alpha-D-glucosamine <=> UDP-2-acetamido-2,6-dideoxy-beta-L-arabino-hexos-4-ulose + H2O (R09697, EC 4.2.1.115). Catalysed by UDP-N-acetylglucosamine 4,6-dehydratase: pseB (LA55_1649).
(2) UDP-2-acetamido-2,6-dideoxy-beta-L-arabino-hexos-4-ulose => UDP-4-amino-4,6-dideoxy-N-acetyl-beta-L-altrosamine. Reaction R09825. No gene is listed for this step.
(3) UDP-4-amino-4,6-dideoxy-N-acetyl-beta-L-altrosamine => UDP-2,4-bis(acetamido)-2,4,6-trideoxy-beta-L-altropyranose. Reaction R09842. No gene is listed for this step.
(4) UDP-2,4-bis(acetamido)-2,4,6-trideoxy-beta-L-altropyranose => 2,4-Bis(acetamido)-2,4,6-trideoxy-beta-L-altropyranose. UDP-2,4-bis(acetamido)-2,4,6-trideoxy-beta-L-altropyranose + H2O <=> 2,4-Bis(acetamido)-2,4,6-trideoxy-beta-L-altropyranose + UDP (R09834, EC 3.6.1.57). Catalysed by UDP-2,4-diacetamido-2,4,6-trideoxy-beta-L-altropyranose hydrolase: LA55_1643.
(5) 2,4-Bis(acetamido)-2,4,6-trideoxy-beta-L-altropyranose => Pseudaminic acid. 2,4-Bis(acetamido)-2,4,6-trideoxy-beta-L-altropyranose + Phosphoenolpyruvate + H2O <=> Pseudaminic acid + Orthophosphate (R09841, EC 2.5.1.97). Catalysed by pseudaminic acid synthase: pseI (LA55_1639).
(6) Pseudaminic acid => CMP-pseudaminic acid. Pseudaminic acid + CTP <=> CMP-pseudaminic acid + Diphosphate (R09843, EC 2.7.7.81). Catalysed by pseudaminic acid cytidylyltransferase: LA55_1644.

## Further reactions
* UDP-N-acetyl-alpha-D-glucosamine => UDP-2-acetamido-4-dehydro-2,6-dideoxyglucose. UDP-N-acetyl-alpha-D-glucosamine <=> UDP-2-acetamido-4-dehydro-2,6-dideoxyglucose + H2O (R10266, EC 4.2.1.135). Catalysed by UDP-N-acetylglucosamine 4,6-dehydratase: LA55_1666.
* UDP-glucose => UDP-glucuronate. UDP-glucose + H2O + 2 NAD+ <=> UDP-glucuronate + 2 NADH + 2 H+ (R00286, EC 1.1.1.22). Catalysed by UDPglucose 6-dehydrogenase: LA55_1367.
* UDP-2-acetamido-3-amino-2,3-dideoxy-alpha-D-glucuronate => UDP-2,3-diacetamido-2,3-dideoxy-alpha-D-glucuronate. Acetyl-CoA + UDP-2-acetamido-3-amino-2,3-dideoxy-alpha-D-glucuronate <=> CoA + UDP-2,3-diacetamido-2,3-dideoxy-alpha-D-glucuronate (R10100, EC 2.3.1.201). Catalysed by UDP-2-acetamido-3-amino-2,3-dideoxy-glucuronate N-acetyltransferase: LA55_1653.
* D-Mannose 1-phosphate <=> GDP-mannose. GTP + D-Mannose 1-phosphate <=> Diphosphate + GDP-mannose (R00885, EC 2.7.7.13). Catalysed by mannose-1-phosphate guanylyltransferase: LA55_1663.
* D-Glucose 1-phosphate <=> UDP-glucose. UTP + D-Glucose 1-phosphate <=> Diphosphate + UDP-glucose (R00289, EC 2.7.7.9). Catalysed by UTP--glucose-1-phosphate uridylyltransferase: galU (LA55_871).
* N-Acetyl-alpha-D-glucosamine 1-phosphate => UDP-N-acetyl-alpha-D-glucosamine. UTP + N-Acetyl-alpha-D-glucosamine 1-phosphate <=> Diphosphate + UDP-N-acetyl-alpha-D-glucosamine (R00416, EC 2.7.7.23). Catalysed by bifunctional UDP-N-acetylglucosamine pyrophosphorylase / glucosamine-1-phosphate N-acetyltransferase: glmU (LA55_476).

## Other genes on the map
* galE (LA55_1373): UDP-glucose 4-epimerase GalE [K01784; EC 5.1.3.2]
* LA55_404: mannose-6-phosphate isomerase family protein [K01809; EC 5.3.1.8]
* LA55_1621: phosphoglucomutase/phosphomannomutase, alpha/beta/alpha domain III family protein [K01840; EC 5.4.2.8]

## Modules complete in this genome
* CMP-KDO biosynthesis, ribulose-5P => CMP-KDO (M00063)
* dTDP-L-Rha biosynthesis, Glc-1P => dTDP-L-Rha (M00793)
* GDP-L-Fuc biosynthesis, GDP-Man => GDP-L-Fuc (M01016)
* dTDP-D-Fuc4NAc biosynthesis, Glc-1P => dTDP-D-Fuc4NAc (M01025)
